Exchange and demand reactions in Spirochaeta thermophila DSM 6578
Subsystem of EMBL GEMs Spirochaeta thermophila DSM 6578, a genome-scale metabolic model of Spirochaeta thermophila DSM 6578. It holds 129 reactions.

Boundary reactions, extracellular space, both ways: (S)-Propane-1,2-diol; D-Glucose; H2O; Meso-2,6-Diaminoheptanedioate; H+; L-Leucine; 4-Hydroxybenzoate; L-Alanine; Chloride; Dextrin; L-Arabinose; Alpha-L-Arabinan (3 subunits); 4-Aminobutanoate; Acetaldehyde; Acetate; N-Acetyl-D-mannosamine; Phosphate; Ammonium; L-Asparagine; L-Cysteine; D-Alanine; L-Threonine; L-Arginine; Cys-Gly; Maltose; N-Acetyl-D-glucosamine(anhydrous)N-Acetylmuramic acid; Fe3+; L-Lysine; Ornithine; Potassium; Cellobiose; Methanol; Butyrate (n-C4:0); Benzoate; Calcium; Cellulose (n=6 repeating units); Cellulose (n=4 repeating units); Chorismate; N,N'-diacetylchitobiose; Citrate; Magnesium; Mn2+; Co2+; Zinc; Succinate; Formate; CO2; Cytosine; Cu2+; O2; Decanoate (n-C10:0); Dihydroxyacetone; Deoxyribose; Celluose (n=500 repeating units, beta-1,4 glc); D-Galacturonate; Ethanol; H2; Formaldehyde; Fe2+; D-Fructose; L-Fucose; D-Glucose 1-phosphate; Alpha-D-Galactose 1-phosphate; D-Galactose; Galactitol; D-Gluconate; D-Glucuronate; Beta-1,3/1,4-glucan (Barley, n=1500, Glc beta1->3,4 Glc); Beta-1,3/1,4-glucan (Barley, n=6, Glc beta1->3,4 Glc); Beta-1,3/1,4-glucan (Barley, n=4, Glc beta1->3,4 Glc); Glycerol; Guanine; Hydrogen sulfide; 4-Hydroxyphenylacetate; Hypoxanthine; L-Isoleucine; Myo-Inositol; Alpha L Arabinan; Lactose; Laminaribiose; Laminarin (n=30 repeat units, beta -1,3 glc); L-Lyxose; Maltoheptaose; Mannobiose (beta-1,4); Mannotriose (beta-1,4); Mannotetraose; Two linked disacharide pentapeptide murein units (uncrosslinked, middle of chain); Two disacharide linked murein units, pentapeptide crosslinked tetrapeptide (A2pm->D-ala) (middle of chain); Three disacharide linked murein units (pentapeptide crosslinked tetrapeptide (A2pm->D-ala) tetrapeptide corsslinked tetrapeptide (A2pm->D-ala)) (middle of chain); Two disacharide linked murein units, tetrapeptide corsslinked tetrapeptide (A2pm->D-ala) (middle of chain); Three disacharide linked murein units (tetrapeptide crosslinked tetrapeptide (A2pm->D-ala) & tetrapeptide corsslinked tetrapeptide (A2pm->D-ala)) (middle of chain); Two linked disacharide pentapeptide and tetrapeptide murein units (uncrosslinked, middle of chain); Two linked disacharide tetrapeptide murein units (uncrosslinked, middle of chain); Two linked disacharide tetrapeptide and tripeptide murein units (uncrosslinked, middle of chain); Two linked disacharide pentapeptide and tripeptide murein units (uncrosslinked, middle of chain); Melibiose; Nitrite; Nitrate; Octanoate (n-C8:0); Propionate (n-C3:0); Pyruvate; Sulfate; L-Valine; Spermidine; Urea; D-Ribose; L-Rhamnose; Salmochelin-S4-Fe-III; Salmochelin-S4; D-Sorbitol; Sulfite; Sulfur; Sucrose; Thymine; Toluene; Trehalose; Thiosulfate; Trithionate; Xylan (12 backbone units, 3 glcur side chain); Xylan (4 backbone units, 1 glcur side chain); Xylan (8 backbone units, 2 glcur side chain); Xylotriose; D-Xylose; Xylobiose.

Boundary reactions, cytosol, leaves the system: P-Cresol; 4-Hydroxy-benzyl alcohol; 5'-deoxyribose; Lipoate (protein bound); Siroheme.